Organism: Paenibacillus lemnae. Proteins placed by automatic annotation (unreviewed entries).

Sub-pathway: glycine from L-serine
Step 1 of 1: glycine hydroxymethyltransferase (EC 2.1.2.1). Genes: glyA (HII30_01935, A0A848M0U9)
  (6R)-5,10-methylene-5,6,7,8-tetrahydrofolate + glycine + H2O = (6S)-5,6,7,8-tetrahydrofolate + L-serine [RHEA:15481]

Pathway: glycine biosynthesis (amino-acid biosynthesis) in Paenibacillus lemnae.
